Multi-process regulation > phosphatidylinositol and inositol phosphate system > degradation > 5-phosphatase activities > type-IV inositol-polyphosphate 5-phosphatase
Lotus japonicus, MapMan bin assignment (PLAZA 5.0)

Identifier: 27.5.2.4.3
Parent bin: Multi-process regulation > phosphatidylinositol and inositol phosphate system > degradation > 5-phosphatase activities

Genes assigned to this bin (1):
- Lj5g0017977
